MapMan bin: Protein biosynthesis > aminoacyl-tRNA synthetase activities > proline-tRNA ligase
Species: Capsicum annuum
Database: MapMan bin assignment (PLAZA 5.0)
Identifier: 17.2.17
Parent bin: Protein biosynthesis > aminoacyl-tRNA synthetase activities

Genes assigned to this bin (2):
- CAN.G1490.15
- CAN.G407.28
